MapMan bin: Solute transport > carrier-mediated transport > MFS superfamily > DHA-1 family > metal chelator transporter (TCR)
Species: Brassica oleracea
Database: MapMan bin assignment (PLAZA 5.0)
Identifier: 24.2.2.2.2
Parent bin: Solute transport > carrier-mediated transport > MFS superfamily > DHA-1 family

Genes assigned to this bin (5):
BolC3t18050H, BolC9t54211H, BolC7t43825H, BolC7t41073H, BolC2t10317H
